A KEGG organism pathway
Organism: Nesoenas mayeri (pink pigeon)
Derived from the reference map by orthology, which does not show that the pathway is active here.
Only part of this genome's gene assignments is listed here.

[Reactions]
(Glc)3 (GlcNAc)2 (Man)9 (PP-Dol)1 + Protein asparagine => Dolichyl diphosphate + (Glc)3 (GlcNAc)2 (Man)9 (Asn)1. Protein asparagine + G00008 <=> Dolichyl diphosphate + G00009 (R05976, EC 2.4.99.18). Catalysed by dolichyl-diphosphooligosaccharide---protein glycosyltransferase subunit 4: OST4 (308038412); dolichyl-diphosphooligosaccharide---protein glycosyltransferase: STT3B (308037262), STT3A (308048665); dolichyl-diphosphooligosaccharide---protein glycosyltransferase subunit 1 (ribophorin I): RPN1 (308044156); dolichyl-diphosphooligosaccharide---protein glycosyltransferase subunit 2 (ribophorin II): RPN2 (308046772); dolichyl-diphosphooligosaccharide---protein glycosyltransferase subunit DDOST/WBP1: DDOST (308049294); dolichyl-diphosphooligosaccharide---protein glycosyltransferase subunit MAGT1/TUSC3: TUSC3 (308040229), MAGT1 (308045246); transmembrane protein 258: TMEM258 (308041536); dolichyl-diphosphooligosaccharide--protein glycosyltransferase subunit KCP2: KRTCAP2 (308050839).
(GlcNAc)3 (Man)3 (Asn)1 => (GlcNAc)4 (Man)3 (Asn)1. UDP-N-acetyl-D-glucosamine + G00014 <=> UDP + G00015 (R05985, EC 2.4.1.143). Catalysed by alpha-1,6-mannosyl-glycoprotein beta-1,2-N-acetylglucosaminyltransferase: MGAT2 (308040985).
(GlcNAc)4 (Man)3 (Asn)1 => Core fucose. GDP-L-fucose + G00015 <=> GDP + Core fucose (R05988, EC 2.4.1.68). Catalysed by glycoprotein 6-alpha-L-fucosyltransferase: FUT8 (308040785).
Core fucose => (Gal)2 (GlcNAc)4 (LFuc)1 (Man)3 (Asn)1. 2 UDP-D-galactose + Core fucose <=> 2 UDP + G00017 (R05989, EC 2.4.1.38). Catalysed by beta-1,4-galactosyltransferase 1: B4GALT1 (308051993); beta-1,4-galactosyltransferase 2: B4GALT2 (308042867); beta-1,4-galactosyltransferase 3: B4GALT3 (308050805), LOC308053103 (308053103).
(GlcNAc)3 (Man)3 (Asn)1 => (GlcNAc)3 (LFuc)1 (Man)3 (Asn)1. GDP-L-fucose + G00014 <=> GDP + G10770 (R09319, EC 2.4.1.68). Catalysed by glycoprotein 6-alpha-L-fucosyltransferase: FUT8.
(Gal)1 (GlcNAc)3 (LFuc)1 (Man)3 (Asn)1 => (Gal)1 (GlcNAc)2 (LFuc)1 (Man)3 (Asn)1. G13057 + H2O <=> N-Acetyl-D-glucosamine + G13058 (R09323, EC 3.2.1.52). Catalysed by hexosaminidase: LOC308046228 (308046228), HEXD (308047681).
UDP-N-acetyl-D-glucosamine + N-Acetyl-D-glucosaminyldiphosphodolichol <=> UDP + N,N'-Chitobiosyldiphosphodolichol (R05970, EC 2.4.1.141). Catalysed by beta-1,4-N-acetylglucosaminyltransferase: LOC308045439 (308045439), LOC308045466 (308045466); beta-1,4-N-acetylglucosaminyltransferase: ALG14 (308043293).
GDP-D-mannose + N,N'-Chitobiosyldiphosphodolichol <=> GDP + G00003 (R05972, EC 2.4.1.142). Catalysed by beta-1,4-mannosyltransferase: ALG1 (308046465).
GDP-D-mannose + G00003 <=> GDP + G00004 (R05973, EC 2.4.1.132). Catalysed by alpha-1,3/alpha-1,6-mannosyltransferase: ALG2 (308037138).
G00005 + GDP-D-mannose <=> G10526 + GDP (R06127, EC 2.4.1.131). Catalysed by alpha-1,2-mannosyltransferase: ALG11 (308050561).
G10526 + GDP-D-mannose <=> G00006 + GDP (R06128, EC 2.4.1.131). Catalysed by alpha-1,2-mannosyltransferase: ALG11.
GDP-D-mannose + G00004 <=> GDP + G00005 (R06238, EC 2.4.1.257). Catalysed by alpha-1,3/alpha-1,6-mannosyltransferase: ALG2.
Dolichyl phosphate D-mannose + G10596 <=> Dolichyl phosphate + G10597 (R06260, EC 2.4.1.260). Catalysed by alpha-1,6-mannosyltransferase: ALG12 (308046763).
Dolichyl phosphate D-mannose + G10597 <=> Dolichyl phosphate + G00007 (R06261, EC 2.4.1.261). Catalysed by alpha-1,2-mannosyltransferase: ALG9 (308048663).

[Other genes on the map]
ST3GAL3 (308042765): N-acetyllactosaminide alpha-2,3-sialyltransferase (sialyltransferase 6) [K00781; EC 2.4.3.6]
CHST8 (308045200): carbohydrate 4-sulfotransferase 8 [K09672; EC 2.8.2.-]
LOC308049037 (308049037): alpha-1,3-mannosylglycoprotein beta-1,4-N-acetylglucosaminyltransferase C [K13748; EC 2.4.1.201, 2.4.1.145]
MGAT4C (308053030): alpha-1,3-mannosylglycoprotein beta-1,4-N-acetylglucosaminyltransferase C [K13748; EC 2.4.1.201, 2.4.1.145]

The pathway described above: Various types of N-glycan biosynthesis - Nesoenas mayeri (pink pigeon)
KEGG pathway nmay00513
Class: Metabolism > Glycan biosynthesis and metabolism
